A KEGG organism pathway
Organism: Mucilaginibacter sediminis (Prokaryotes > Bacteria > Bacteroidota > Mucilaginibacter)
Genes are placed on KEGG's reference pathway by orthology. The organism may not use every step.
Only part of this genome's gene assignments is listed here.

## Reactions
Pyruvate => (S)-2-Acetolactate. (S)-2-Acetolactate + CO2 <=> 2 Pyruvate (R00226, EC 2.2.1.6). Catalysed by acetolactate synthase I/III small subunit: ilvN (ACFGVS_14440).
Itaconate <=> Itaconyl-CoA. ATP + Itaconate + CoA <=> ADP + Orthophosphate + Itaconyl-CoA (R02404, EC 6.2.1.5). Catalysed by succinyl-CoA synthetase alpha subunit: sucD (ACFGVS_11125).

The pathway described above: C5-Branched dibasic acid metabolism - Mucilaginibacter sediminis
KEGG pathway msew00660
Class: Metabolism > Carbohydrate metabolism
